Organism: Physcomitrella patens
Source: MossCyc enzyme list, placed on PMN pathways by enzyme name (computationally predicted pathway/genome database)

Reactions in order:
1. NAD(P)H + 2-oxoglutarate + ammonium + H+ <=> NAD(P)+ + H2O + L-glutamate (EC 1.4.1.3)
   enzyme: glutamate dehydrogenase, encoded by Pp3c13_16600, Pp3c14_22460, Pp3c2_4200, Pp3c8_13280, Pp3c19_11670, Pp3c1_36440, Pp3c4_7960, Pp3c4_7965, Pp3c3_20260
2. L-glutamate + ATP => γ-L-glutamyl 5-phosphate + ADP (EC 2.7.2.11)
   enzyme: glutamate 5-kinase, encoded by Pp3c2_30250
3. γ-L-glutamyl 5-phosphate + NADPH + H+ => L-glutamate 5-semialdehyde + phosphate + NADP+ (EC 1.2.1.41)
   enzyme: glutamate-5-semialdehyde dehydrogenase, encoded by Pp3c2_30250
4. L-glutamate + L-glutamate 5-semialdehyde => L-ornithine + 2-oxoglutarate (EC 2.6.1.13)
   enzyme: ornithine aminotransferase, encoded by Pp3c10_4490, Pp3c14_3770

Genes (12): Pp3c13_16600, Pp3c14_22460, Pp3c2_4200, Pp3c8_13280, Pp3c19_11670, Pp3c1_36440, Pp3c4_7960, Pp3c4_7965, Pp3c3_20260, Pp3c2_30250, Pp3c10_4490, Pp3c14_3770

Pathway name: L-ornithine biosynthesis II

Identifier: ARGININE-SYN4-PWY
Pathway class: L-Ornithine Biosynthesis
Evidence in the reference record: computational

Summary (from the reference record of this pathway):
General Background L-ornithine is an amino acid, but it is not a component of proteins nor is it coded for by DNA. In mammals, it plays a role in the urea cycle for the disposal of ammonia where it is synthesized from L-arginine by arginase 1. It is also a precursor of L-arginine synthesis in the urea cycle and nitric oxide biosynthesis II (mammals). The initial steps of ornithine biosynthesis in lower organisms proceeds either via N acetylated intermediates or the use of a dedicated carrier protein to protect the intermediates. This is presumed to prevent the spontaneous cyclization of glutamate derivatives, which leads to proline biosynthesis [PMID 12633501]. Indeed in mammals, L-glutamate-5-semialdehyde can spontaneously cyclize to (S)-1-pyrroline-5-carboxylate, an intermediate in L-proline biosynthesis I. In lower organisms that lack the nitric oxide biosynthesis II (mammals) and urea cycle, ornithine participates in the de novo biosynthesis of L-arginine. About this Pathway This pathway describes the de novo biosynthesis of L-ornithine from 2-oxoglutarate which occurs in the mitochondria. L-glutamate is formed from 2-oxoglutarate within the mitochondrial matrix by the mitochondrial glutamate dehydrogenases [PMID 8207021]. L-glutamate is then converted to L-glutamate-5-semialdehyde by mitochondrial δ-1-pyrroline-5-carboxylate synthase [PMID 8761662]. The conversion of L-glutamate-5-semialdehyde to L-ornithine occurs within the mitochondrial lumen by ornithine aminotransferase [PMID 2507357]. At this point, L-ornithine can enter either nitric oxide biosynthesis II (mammals) or urea cycle to synthesize L-arginine.
